Organism: Paracellulophaga baltica. Proteins placed by automatic annotation (unreviewed entries).

Sub-pathway: AMP from IMP
Step 1 of 2: adenylosuccinate synthase (EC 6.3.4.4). Genes: purA (SAMN04487992_107154, A0A1G7ICL6)
  IMP + L-aspartate + GTP = N(6)-(1,2-dicarboxyethyl)-AMP + GDP + phosphate + 2 H(+) [RHEA:15753]
Step 2 of 2: adenylosuccinate lyase (EC 4.3.2.2). Genes: SAMN04487992_11281 (A0A1G7KED6)
  N(6)-(1,2-dicarboxyethyl)-AMP = fumarate + AMP [RHEA:16853]
  (2S)-2-[5-amino-1-(5-phospho-beta-D-ribosyl)imidazole-4-carboxamido]succinate = 5-amino-1-(5-phospho-beta-D-ribosyl)imidazole-4-carboxamide + fumarate [RHEA:23920]

Pathway: AMP biosynthesis via de novo pathway (purine metabolism) in Paracellulophaga baltica.
